Protein glycosylation in Cucumis melo

Class: Protein modification. Proteins placed by automatic annotation (unreviewed entries).

Member: alpha-1,3-mannosyl-glycoprotein 2-beta-N-acetylglucosaminyltransferase (EC 2.4.1.101). Genes: LOC103490207 (A0A1S3BIB2)
  N(4)-(alpha-D-Man-(1->3)-[alpha-D-Man-(1->3)-[alpha-D-Man-(1->6)]-alpha-D-Man-(1->6)]-beta-D-Man-(1->4)-beta-D-GlcNAc-(1->4)-beta-D-GlcNAc)-L-asparaginyl-[protein] (N-glucan mannose isomer 5A1,2) + UDP-N-acetyl-alpha-D-glucosamine = N(4)-{beta-D-GlcNAc-(1->2)-alpha-D-Man-(1->3)-[alpha-D-Man-(1->3)-[alpha-D-Man-(1->6)]-alpha-D-Man-(1->6)]-beta-D-Man-(1->4)-beta-D-GlcNAc-(1->4)-beta-D-GlcNAc}-L-asparaginyl-[protein] + UDP + H(+) [RHEA:11456]
Member: alpha-1,6-mannosyl-glycoprotein 2-beta-N-acetylglucosaminyltransferase (EC 2.4.1.143). Genes: LOC103500510 (A0A1S3CG23)
  an N(4)-{beta-D-GlcNAc-(1->2)-alpha-D-Man-(1->3)-[alpha-D-Man-(1->6)]-beta-D-Man-(1->4)-beta-D-GlcNAc-(1->4)-beta-D-GlcNAc}-L-asparaginyl-[protein] + UDP-N-acetyl-alpha-D-glucosamine = N(4)-{beta-D-GlcNAc-(1->2)-alpha-D-Man-(1->3)-[beta-D-GlcNAc-(1->2)-alpha-D-Man-(1->6)]-beta-D-Man-(1->4)-beta-D-GlcNAc-(1->4)-beta-D-GlcNAc}-L-asparaginyl-[protein] + UDP + H(+) [RHEA:12941]
Member: UDP-N-acetylglucosamine--dolichyl-phosphate N-acetylglucosaminephosphotransferase (EC 2.7.8.15). Genes: LOC103491155 (A0A1S3BKW4)
  a di-trans,poly-cis-dolichyl phosphate + UDP-N-acetyl-alpha-D-glucosamine = an N-acetyl-alpha-D-glucosaminyl-diphospho-di-trans,poly-cis-dolichol + UMP [RHEA:13289]
Member: dolichyl-phosphate beta-D-mannosyltransferase (EC 2.4.1.83). Genes: LOC103493807 (A0A1S3BV11)
  a di-trans,poly-cis-dolichyl phosphate + GDP-alpha-D-mannose = a di-trans,poly-cis-dolichyl beta-D-mannosyl phosphate + GDP [RHEA:21184]
Member: dolichyl-diphosphooligosaccharide--protein glycotransferase (EC 2.4.99.18). Genes: LOC103501043 (A0A1S3CHM6), LOC103504678 (A0A1S3CUI3)
  a di-trans,poly-cis-dolichyl diphosphooligosaccharide + L-asparaginyl-[protein] = N(4)-(oligosaccharide-(1->4)-N-acetyl-beta-D-glucosaminyl-(1->4)-N-acetyl-beta-D-glucosaminyl)-L-asparaginyl-[protein] + a di-trans,poly-cis-dolichyl diphosphate + H(+) [RHEA:22980]
Member: GDP-Man:Man1GlcNAc2-PP-dolichol alpha-1,3-mannosyltransferase (EC 2.4.1.132); GDP-Man:Man2GlcNAc2-PP-dolichol alpha-1,6-mannosyltransferase (EC 2.4.1.257). Genes: LOC103492951 (A0A1S3BS74)
  a beta-D-Man-(1->4)-beta-D-GlcNAc-(1->4)-alpha-D-GlcNAc-diphospho-di-trans,poly-cis-dolichol + GDP-alpha-D-mannose = an alpha-D-Man-(1->3)-beta-D-Man-(1->4)-beta-D-GlcNAc-(1->4)-alpha-D-GlcNAc-diphospho-di-trans,poly-cis-dolichol + GDP + H(+) [RHEA:29515]
  an alpha-D-Man-(1->3)-beta-D-Man-(1->4)-beta-D-GlcNAc-(1->4)-alpha-D-GlcNAc-diphospho-di-trans,poly-cis-dolichol + GDP-alpha-D-mannose = an alpha-D-Man-(1->3)-[alpha-D-Man-(1->6)]-beta-D-Man-(1->4)-beta-D-GlcNAc-(1->4)-alpha-D-GlcNAc-diphospho-di-trans,poly-cis-dolichol + GDP + H(+) [RHEA:29519]
Member: GDP-Man:Man3GlcNAc2-PP-dolichol alpha-1,2-mannosyltransferase (EC 2.4.1.131). Genes: LOC103495121 (A0A1S3BZF1)
  an alpha-D-Man-(1->3)-[alpha-D-Man-(1->6)]-beta-D-Man-(1->4)-beta-D-GlcNAc-(1->4)-alpha-D-GlcNAc-diphospho-di-trans,poly-cis-dolichol + 2 GDP-alpha-D-mannose = an alpha-D-Man-(1->2)-alpha-D-Man-(1->2)-alpha-D-Man-(1->3)-[alpha-D-Man-(1->6)]-beta-D-Man-(1->4)-beta-D-GlcNAc-(1->4)-alpha-D-GlcNAc-diphospho-di-trans,poly-cis-dolichol + 2 GDP + 2 H(+) [RHEA:29523]
Member: ditrans,polycis-polyprenyl diphosphate synthase [(2E,6E)-farnesyl diphosphate specific] (EC 2.5.1.87). Genes: LOC103498389 (A0A1S3CAU5)
  n isopentenyl diphosphate + (2E,6E)-farnesyl diphosphate = a di-trans,poly-cis-polyprenyl diphosphate + n diphosphate [RHEA:53008]
Other members. Genes: LOC103482875 (A0A1S3ATR0), LOC103482939 (A0A1S3ATZ9), LOC103483099 (A0A1S3AVE3), LOC103484337 (A0A1S3AZQ8), LOC103484611 (A0A1S3B022), LOC103487257 (A0A1S3B897), LOC103487555 (A0A1S3B953), LOC103488097 (A0A1S3BBF0), LOC103488414 (A0A1S3BCH8), LOC103488325 (A0A1S3BCY2), LOC103489065 (A0A1S3BEP7), LOC103489127 (A0A1S3BFK4), LOC103489463 (A0A1S3BGS6), LOC103490750 (A0A1S3BKS8), LOC103490758 (A0A1S3BL34), LOC103494272 (A0A1S3BXG5), LOC103495239 (A0A1S3BZA1), LOC103496113 (A0A1S3C1Y4), LOC103495600 (A0A1S3C260), LOC103496162 (A0A1S3C3S9), LOC103496555 (A0A1S3C3T7), LOC103498431 (A0A1S3CAA5), LOC103498619 (A0A1S3CAF0), LOC103498979 (A0A1S3CCV2), LOC103500915 (A0A1S3CH99), LOC103501715 (A0A1S3CL79), LOC103501806 (A0A1S3CLH9), LOC103501811 (A0A1S3CLI4), LOC103502803 (A0A1S3CN50), LOC103502612 (A0A1S3CNZ5), LOC103485251 (A0A1S4DT62)
